Central Metabolism in Methylobacter marinus A45
Subsystem of EMBL GEMs Methylobacter marinus A45, a genome-scale metabolic model of Methylobacter marinus A45. It holds 4 reactions and 5 genes.
The model file names no subsystems; reactions are grouped by the subsystem or pathway that their identifiers have in BiGG, VMH, KEGG or MetaCyc, so a group may be only a fragment of its pathway.

1. Glycerol-3-phosphate dehydrogenase (FAD) (G3PD), EC 1.1.99.5
   FAD + Glycerol 3-phosphate => Dihydroxyacetone phosphate + FADH2  (cytosol)
   Genes: WP_020160320.1

2. Inositol 2-dehydrogenase (INS2D), EC 1.1.1.18
   Myo-Inositol + NAD+ => H+ + NADH + 2-Inosose  (cytosol)
   Genes: WP_020157550.1 or WP_020158900.1

3. Pyruvate synthase (POR)
   CoA + Pyruvate + Ferredoxin (oxidized form 4:2) => Acetyl-CoA + CO2 + H+ + Ferredoxin (reduced form 4:2)  (cytosol)
   Genes: WP_020157647.1

4. Pyruvate,phosphate dikinase. (PPDK), EC 2.7.9.1
   ATP + Phosphate + Pyruvate => AMP + H+ + Phosphoenolpyruvate + Diphosphate  (cytosol)
   Genes: WP_020157595.1